A KEGG organism pathway
Organism: Acyrthosiphon pisum (pea aphid) (Eukaryotes > Animals > Insects > other Insecta)
Projected from a reference pathway through KEGG orthologs, so not all of it need apply to this organism.

[Interactions and regulation (reference wiring, genes placed by orthology)]
100569479 [IRS1] activates Pi3K92E/100160876 [PIK3R1_2_3]/100164045 [PIK3R1_2_3].
Pi3K92E/100160876 [PIK3R1_2_3]/100164045 [PIK3R1_2_3] activates Phosphatidylinositol-3,4,5-trisphosphate.
Phosphatidylinositol-3,4,5-trisphosphate activates Akt.
Akt activates Ac76E group (Ac76E, Ac3, Ac78C, 100164676 [ADCY1], 100160451 [ADCY5]).
Akt inhibits foxo by phosphorylation.
Akt activates mTor/raptor by phosphorylation.
Akt indirectly activates AMPKalpha/alc.
Ac76E group activates 3',5'-Cyclic AMP.
3',5'-Cyclic AMP activates Pka-C1/100161173 [PKA]/100163418 [PKA].
Pka-C1/100161173 [PKA]/100163418 [PKA] inhibits foxo by phosphorylation.
foxo induces expression of Sod2, Cat and Atg5.
AMPKalpha/alc inhibits mTor/raptor.
mTor/raptor activates 100162508 [RPS6KB] by phosphorylation.
Ras85D activates Pi3K92E/100160876 [PIK3R1_2_3]/100164045 [PIK3R1_2_3].
foxo induces expression of Sod2/Sod1/100162795 [SOD1] and l(2)efl group (l(2)efl, 100159065 [HSPA1_6_8], 100160289 [HSPA1_6_8], 100163748 [HSPA1_6_8], 100167145 [HSPA1_6_8], 100168026 [HSPA1_6_8], 100168413 [HSPA1_6_8], 100570349 [HSPA1_6_8]).
100167327 [SIRT1] activates foxo.
100159920 [HDAC1_2] group (100159920 [HDAC1_2], 100162023 [HDAC1_2], 100165220 [HDAC1_2], 100167061 [HDAC1_2]) indirectly inhibits 100167327 [SIRT1].
100569479 [IRS1] activates Pi3K92E.
Pi3K92E activates Phosphatidylinositol-3,4,5-trisphosphate.
100162508 [RPS6KB] inhibits 100569272 [FOXA2].
100569272 [FOXA2] induces expression of Sod2 and Cat.

[Genes]
100161832: insulin [K04526]
100568938: LIRP-like [K04526]
100570058: bombyxin B-8-like [K04526]
100574788: bombyxin C-1-like [K04526]
100575361: bombyxin C-2-like [K04526]
100169635: uncharacterized protein LOC100169635 [K05459]
100569479: insulin receptor substrate 1 isoform X1 [K16172]
Ras85D (100159403): K-ras-like [K07827]
Pi3K92E (100160001): phosphatidylinositol 4,5-bisphosphate 3-kinase catalytic subunit delta isoform [K00922; EC 2.7.1.153]
100160876: phosphatidylinositol 3-kinase regulatory subunit gamma [K02649]
100164045: phosphatidylinositol 3-kinase regulatory subunit gamma [K02649]
Akt (100160970): RAC serine/threonine-protein kinase [K04456; EC 2.7.11.1]
100164676: uncharacterized protein LOC100164676 isoform X1 [K08041; EC 4.6.1.1]
Ac76E (100164066): adenylate cyclase type 2 [K08042; EC 4.6.1.1]
Ac3 (100163190): adenylate cyclase type 3 [K08043; EC 4.6.1.1]
100160451: adenylate cyclase type 5 isoform X1 [K08045; EC 4.6.1.1]
Ac78C (100161699): adenylyl cyclase 78C isoform X1 [K08048; EC 4.6.1.1]
Pka-C1 (100159120): cAMP-dependent protein kinase catalytic subunit 1 [K04345; EC 2.7.11.11]
100161173: cAMP-dependent protein kinase catalytic subunit alpha-like [K04345; EC 2.7.11.11]
100163418: cAMP-dependent protein kinase catalytic subunit beta-like [K04345; EC 2.7.11.11]
foxo (100168097): forkhead box protein O [K09408]
Sod2 (100164663): Superoxide dismutase [Mn], mitochondrial [K04564; EC 1.15.1.1]
Cat (100159682): catalase [K03781; EC 1.11.1.6]
Atg5 (100164879): Autophagy-specific gene 5 [K08339]
AMPKalpha (103309639): 5'-AMP-activated protein kinase catalytic subunit alpha-2 [K07198; EC 2.7.11.31]
alc (100166968): 5'-AMP-activated protein kinase subunit beta-1 [K07199]
mTor (100163481): serine/threonine-protein kinase mTOR [K07203; EC 2.7.11.1]
raptor (100167375): regulatory-associated protein of mTOR isoform X1 [K07204]
100162508: ribosomal protein S6 kinase beta-2 [K04688; EC 2.7.11.1]
100167327: NAD-dependent protein deacetylase sirtuin-1 [K11411; EC 2.3.1.286]
100162795: superoxide dismutase [Cu-Zn]-like precursor [K04565; EC 1.15.1.1]
Sod1 (100166614): superoxide dismutase [Cu-Zn]-like [K04565; EC 1.15.1.1]
100159065: heat shock 70 kDa protein cognate 4 [K03283]
100160289: heat shock protein 70 A1-like [K03283]
100163748: heat shock 70 kDa protein cognate 4 [K03283]
100167145: heat shock protein 68-like [K03283]
100168026: heat shock protein 70 B2 [K03283]
100168413: heat shock protein 68-like [K03283]
100570349: heat shock protein 68-like [K03283]
l(2)efl (100169331): protein lethal(2)essential for life [K09542]
100159920: histone deacetylase Rpd3-like [K06067; EC 3.5.1.98]
100162023: histone deacetylase Rpd3 [K06067; EC 3.5.1.98]
100165220: histone deacetylase Rpd3-like isoform X1 [K06067; EC 3.5.1.98]
100167061: histone deacetylase Rpd3-like [K06067; EC 3.5.1.98]
100569272: fork head domain-containing protein crocodile-like [K08035]
100166924: caseinolytic peptidase B protein homolog [K03695]

Name of this pathway: Longevity regulating pathway - multiple species - Acyrthosiphon pisum (pea aphid)
KEGG pathway api04213
Class: Organismal Systems > Aging
